D-Glutamine and D-glutamate metabolism in unclassified Oscillospiraceae (metagenomic species pangenome msp_1016)
Subsystem of Gut microbiome atlas model msp_1016, a genome-scale metabolic model of unclassified Oscillospiraceae (metagenomic species pangenome msp_1016). It holds 3 reactions.
The model file names no subsystems; reactions are grouped by the subsystem or pathway that their identifiers have in BiGG, VMH, KEGG or MetaCyc, so a group may be only a fragment of its pathway.

- L-Glutamate <=> D-Glutamate in the cytosol. L-Glutamate racemase (EC 5.1.1.3), no gene assigned.
- ATP + D-Glutamate + UDP-N-acetylmuramoyl-L-alanine => ADP + Phosphate + H+ + UDP-N-acetylmuramoyl-L-alanyl-D-glutamate in the cytosol. UDP-N-acetylmuramoyl-L-alanine:D-glutamate ligase(ADP-forming) (EC 6.3.2.9), no gene assigned.
- ATP + L-Alanine + UDP-MurNAc => ADP + Phosphate + H+ + UDP-N-acetylmuramoyl-L-alanine in the cytosol. UDP-N-acetylmuramate:L-alanine ligase (ADP-forming) (EC 6.3.2.8), no gene assigned.